Organism: Mus musculus
Source: Rat Genome Database Pathway Ontology annotations
Evidence codes: ISO sequence orthology

Genes annotated directly (6):
- Abca4 (ATP-binding cassette, sub-family A member 4): ISO PMID:20212494
- Lrat (lecithin-retinol acyltransferase (phosphatidylcholine-retinol-O-acyltransferase)): ISO PMID:20212494
- Rbp3 (retinol binding protein 3, interstitial): ISO PMID:20212494
- Rdh12 (retinol dehydrogenase 12): ISO PMID:20212494
- Rlbp1 (retinaldehyde binding protein 1): ISO PMID:20212494
- Rpe65 (retinal pigment epithelium 65): ISO PMID:20212494

Pathway: altered retinoid cycle metabolic pathway
Alteration in the retinoid cycle, or the visual cycle, have been associated with retinitis pigmentosa and a few other forms of photoreceptor degeneration.
Identifier: PW:0001498
Parent terms: is a retinoid cycle metabolic pathway; is a altered retinoid metabolic pathway
